Organism: Amborella trichopoda
Source: MapMan bin assignment (PLAZA 5.0)

Genes assigned to this bin (3):
- ATR0733G095
- ATR0559G056
- ATR0743G071

MapMan bin: Protein biosynthesis > translation elongation > eEF1 aminoacyl-tRNA binding factor activity > aminoacyl-tRNA binding factor (eEF1A)
Identifier: 17.5.1.1
Parent bin: Protein biosynthesis > translation elongation > eEF1 aminoacyl-tRNA binding factor activity
